A KEGG organism pathway
Organism: Tenebrio molitor (yellow mealworm) (Eukaryotes > Animals > Insects > Coleoptera)
Projected from a reference pathway through KEGG orthologs, so not all of it need apply to this organism.
Only part of this genome's gene assignments is listed here.

Reactions
  Lc4Cer => IV2Fuc-Lc4Cer. GDP-L-fucose + Lc4Cer <=> GDP + IV2Fuc-Lc4Cer (R06156, EC 2.4.1.69). Catalysed by galactoside 2-L-fucosyltransferase 1/2: 138135141.
  (Gal)3 (Glc)1 (GlcNAc)1 (Cer)1 => Type IB glycolipid. GDP-L-fucose + G00038 <=> GDP + Type IB glycolipid (R06170, EC 2.4.1.69). Catalysed by galactoside 2-L-fucosyltransferase 1/2: 138135141.
  nLc6Cer => VI2Fuc-nLc6. GDP-L-fucose + nLc6Cer <=> GDP + VI2Fuc-nLc6 (R06035, EC 2.4.1.69). Catalysed by galactoside 2-L-fucosyltransferase 1/2: 138135141.
  IV3Gala-nLc4-Cer => Type II B antigen. GDP-L-fucose + IV3Gala-nLc4-Cer <=> GDP + Type II B antigen (R06027, EC 2.4.1.-). Catalysed by galactoside 2-L-fucosyltransferase 1/2: 138135141.
  Paragloboside => IV2Fuc-nLc4Cer. GDP-L-fucose + Paragloboside <=> GDP + IV2Fuc-nLc4Cer (R06024, EC 2.4.1.69). Catalysed by galactoside 2-L-fucosyltransferase 1/2: 138135141.
  Paragloboside => IV4Gala-nLc4-Cer. UDP-D-galactose + Paragloboside <=> UDP + IV4Gala-nLc4-Cer (R11375, EC 2.4.1.228). Catalysed by lactosylceramide 4-alpha-galactosyltransferase: 138137758.
  Gal-TypeIIA glycolipid => Type IIIH glycolipid. GDP-L-fucose + Gal-TypeIIA glycolipid <=> GDP + Type IIIH glycolipid (R06031, EC 2.4.1.69). Catalysed by galactoside 2-L-fucosyltransferase 1/2: 138135141.
  (Gal)4 (GalNAc)1 (Glc)1 (GlcNAc)2 (LFuc)1 (Cer)1 => (Gal)4 (GalNAc)1 (Glc)1 (GlcNAc)2 (LFuc)2 (Cer)1. GDP-L-fucose + G00073 <=> GDP + G00074 (R06041, EC 2.4.1.69). Catalysed by galactoside 2-L-fucosyltransferase 1/2: 138135141.
  GDP-L-fucose + iso-nLc8Cer <=> GDP + Monofucosyllactoisooctaosylceramide (R06085, EC 2.4.1.69). Catalysed by galactoside 2-L-fucosyltransferase 1/2: 138135141.
  GDP-L-fucose + Monofucosyllactoisooctaosylceramide <=> GDP + G00079 (R06086, EC 2.4.1.69). Catalysed by galactoside 2-L-fucosyltransferase 1/2: 138135141.
  GDP-L-fucose + iso-nLc8Cer <=> GDP + Monofucosyllactoisooctaosylceramide (R06089, EC 2.4.1.69). Catalysed by galactoside 2-L-fucosyltransferase 1/2: 138135141.
  GDP-L-fucose + Monofucosyllactoisooctaosylceramide <=> GDP + G00079 (R06090, EC 2.4.1.69). Catalysed by galactoside 2-L-fucosyltransferase 1/2: 138135141.

Name of this pathway: Glycosphingolipid biosynthesis - lacto and neolacto series - Tenebrio molitor (yellow mealworm)
KEGG pathway tmol00601
Class: Metabolism > Glycan biosynthesis and metabolism
